A KEGG organism pathway
Organism: Neomonachus schauinslandi (Hawaiian monk seal) (Eukaryotes > Animals > Mammals > Carnivora)
The steps and any description are KEGG's general ones. This genome's genes are matched to them by orthology.

[Reactions]
  2-Aminoethylphosphonate => CMP-2-aminoethylphosphonate. CTP + 2-Aminoethylphosphonate <=> Diphosphate + CMP-2-aminoethylphosphonate (R04247, EC 2.7.7.14). Catalysed by ethanolamine-phosphate cytidylyltransferase: PCYT2 (110572468).
  CMP-2-aminoethylphosphonate => Diacylglyceryl-2-aminoethylphosphonate. CMP-2-aminoethylphosphonate + 1,2-Diacyl-sn-glycerol <=> CMP + Diacylglyceryl-2-aminoethylphosphonate (R04920, EC 2.7.8.1). Catalysed by ethanolaminephosphotransferase: SELENOI (110587199); choline/ethanolamine phosphotransferase: CEPT1 (110580463).
  N-Trimethyl-2-aminoethylphosphonate => CMP-N-trimethyl-2-aminoethylphosphonate. CTP + N-Trimethyl-2-aminoethylphosphonate <=> Diphosphate + CMP-N-trimethyl-2-aminoethylphosphonate (R02590, EC 2.7.7.15). Catalysed by choline-phosphate cytidylyltransferase: PCYT1A (110582319), PCYT1B (110594188).
  CMP-N-trimethyl-2-aminoethylphosphonate => Diacylglyceryl-N-trimethyl-2-aminoethylphosphonate. CMP-N-trimethyl-2-aminoethylphosphonate + 1,2-Diacyl-sn-glycerol <=> CMP + Diacylglyceryl-N-trimethyl-2-aminoethylphosphonate (R04922, EC 2.7.8.2). Catalysed by diacylglycerol cholinephosphotransferase: CHPT1 (110578046); choline/ethanolamine phosphotransferase: CEPT1.

This pathway is Phosphonate and phosphinate metabolism - Neomonachus schauinslandi (Hawaiian monk seal).
KEGG pathway nsu00440
Class: Metabolism > Metabolism of other amino acids
